Organism: Solanum lycopersicum
Source: MapMan bin assignment (MapMan store resource 539)

Genes assigned to this bin (1):
- LOC101244825 (uncharacterized LOC101244825)

MapMan bin: Protein modification > lipidation > glycophosphatidylinositol (GPI) anchor addition > GPI pre-assembly > phosphoethanolamine transferase-I (PIG-N)
Identifier: 18.3.4.1.6
Parent bin: Protein modification > lipidation > glycophosphatidylinositol (GPI) anchor addition > GPI pre-assembly
